MapMan bin: Photosynthesis > photophosphorylation > photosystem II > PS-II complex > component PsbW
Species: Schrenkiella parvula
Database: MapMan bin assignment (PLAZA 5.0)
Identifier: 1.1.1.2.11
Parent bin: Photosynthesis > photophosphorylation > photosystem II > PS-II complex

Genes assigned to this bin (2):
- Sp1g05520
- Sp4g13110
